A KEGG organism pathway
Organism: Azospirillum oryzae (Prokaryotes > Bacteria > Alphaproteobacteria > Azospirillum)
The steps and any description are KEGG's general ones. This genome's genes are matched to them by orthology.
Only part of this genome's gene assignments is listed here.

Reaction sequence 1:
Step 1: Acetyl-CoA <=> Acetyl phosphate. Acetyl-CoA + Orthophosphate <=> CoA + Acetyl phosphate (R00230, EC 2.3.1.8). Catalysed by phosphate acetyltransferase: HUE56_20270.
Step 2: Acetyl phosphate <=> Acetate. ATP + Acetate <=> ADP + Acetyl phosphate (R00315, EC 2.7.2.1). Catalysed by acetate kinase: HUE56_20265.

Reaction sequence 2 (genes listed for only part of it):
Step 1: Acetyl-CoA => Pyruvate. 2 Reduced ferredoxin + Acetyl-CoA + CO2 + 2 H+ <=> 2 Oxidized ferredoxin + Pyruvate + CoA (R01196, EC 1.2.7.1). Catalysed by pyruvate-ferredoxin/flavodoxin oxidoreductase: nifJ (HUE56_03645). Alternatively: Pyruvate + CoA + Oxidized flavodoxin <=> Acetyl-CoA + CO2 + Reduced flavodoxin (R10866, EC 1.2.8.1). Catalysed by pyruvate-ferredoxin/flavodoxin oxidoreductase: nifJ.
Step 2: Pyruvate => Phosphoenolpyruvate. ATP + Pyruvate + H2O <=> AMP + Phosphoenolpyruvate + Orthophosphate (R00199, EC 2.7.9.2). Catalysed by pyruvate, water dikinase: ppsA (HUE56_25550). Alternatively: ATP + Pyruvate + Orthophosphate <=> AMP + Phosphoenolpyruvate + Diphosphate (R00206, EC 2.7.9.1). Catalysed by pyruvate, orthophosphate dikinase: HUE56_11725, HUE56_27205.
Step 3: Phosphoenolpyruvate => Oxaloacetate. Orthophosphate + Oxaloacetate <=> H2O + Phosphoenolpyruvate + CO2 (R00345, EC 4.1.1.31). Catalysed by phosphoenolpyruvate carboxylase: ppc (HUE56_22535).
Step 4: Oxaloacetate => (S)-Malate. (S)-Malate + NAD+ <=> Oxaloacetate + NADH + H+ (R00342, EC 1.1.1.37). Catalysed by malate dehydrogenase: mdh (HUE56_11840).
Step 5: (S)-Malate <=> Fumarate. (S)-Malate <=> Fumarate + H2O (R01082, EC 4.2.1.2). Catalysed by fumarate hydratase, class I: HUE56_28700; fumarate hydratase, class II: fumC (HUE56_15755).
Step 6: Fumarate <=> Succinate. Quinone + Succinate <=> Hydroquinone + Fumarate (R02164, EC 1.3.5.1). Catalysed by succinate dehydrogenase flavoprotein subunit: HUE56_11135, HUE56_26080; succinate dehydrogenase iron-sulfur subunit: HUE56_11140; succinate dehydrogenase cytochrome b subunit: sdhC (HUE56_11125); succinate dehydrogenase membrane anchor subunit: sdhD (HUE56_11130).
Step 7: Succinate => Succinyl-CoA. ATP + Succinate + CoA <=> ADP + Orthophosphate + Succinyl-CoA (R00405, EC 6.2.1.5). Catalysed by succinyl-CoA synthetase alpha subunit: sucD (HUE56_11830), sucD (HUE56_27325); succinyl-CoA synthetase beta subunit: sucC (HUE56_11835), sucC (HUE56_27320).
Step 8: Succinyl-CoA => 2-Oxoglutarate. Reaction R01197.
Step 9: 2-Oxoglutarate => Isocitrate. Isocitrate + NADP+ <=> 2-Oxoglutarate + CO2 + NADPH + H+ (R00267, EC 1.1.1.42). Catalysed by isocitrate dehydrogenase: HUE56_18540, HUE56_18575.
Step 10: Isocitrate => cis-Aconitate. Isocitrate <=> cis-Aconitate + H2O (R01900, EC 4.2.1.3). Catalysed by aconitate hydratase: acnA (HUE56_12445); aconitate hydratase 2 / 2-methylisocitrate dehydratase: acnB (HUE56_03590).
Step 11: cis-Aconitate => Citrate. Citrate <=> cis-Aconitate + H2O (R01325, EC 4.2.1.3). Catalysed by aconitate hydratase: acnA; aconitate hydratase 2 / 2-methylisocitrate dehydratase: acnB.
Step 12: Citrate => (3S)-Citryl-CoA. Reaction R01322.
Step 13: (3S)-Citryl-CoA => Oxaloacetate + Acetyl-CoA. Reaction R00354.

Further reactions:
* Acetyl-CoA => Malonyl-CoA. ATP + Acetyl-CoA + HCO3- <=> ADP + Orthophosphate + Malonyl-CoA (R00742, EC 6.4.1.2). Catalysed by acetyl-CoA carboxylase, biotin carboxylase subunit: accC (HUE56_18865), HUE56_25845; acetyl-CoA carboxylase carboxyl transferase subunit alpha: HUE56_21855; acetyl-CoA carboxylase carboxyl transferase subunit beta: HUE56_09560; acetyl-CoA carboxylase biotin carboxyl carrier protein: HUE56_18870, HUE56_25840.
* (S)-Methylmalonyl-CoA => (R)-Methylmalonyl-CoA. (R)-Methylmalonyl-CoA <=> (S)-Methylmalonyl-CoA (R02765, EC 5.1.99.1). Catalysed by methylmalonyl-CoA/ethylmalonyl-CoA epimerase: mce (HUE56_13985).
* (R)-Methylmalonyl-CoA <=> Succinyl-CoA (R00833, EC 5.4.99.2). Catalysed by methylmalonyl-CoA mutase: scpA (HUE56_01915).
* Acetoacetyl-CoA => Acetyl-CoA. 2 Acetyl-CoA <=> CoA + Acetoacetyl-CoA (R00238, EC 2.3.1.9). Catalysed by acetyl-CoA C-acetyltransferase: HUE56_02380, HUE56_03245, HUE56_08355, HUE56_13075, HUE56_26860, HUE56_28340.
* 10-Formyltetrahydrofolate => 5,10-Methenyltetrahydrofolate. 5,10-Methenyltetrahydrofolate + H2O <=> 10-Formyltetrahydrofolate + H+ (R01655, EC 3.5.4.9). Catalysed by methylenetetrahydrofolate dehydrogenase (NADP+) / methenyltetrahydrofolate cyclohydrolase: folD (HUE56_09530).
* 5,10-Methenyltetrahydrofolate => 5,10-Methylenetetrahydrofolate. 5,10-Methylenetetrahydrofolate + NADP+ <=> 5,10-Methenyltetrahydrofolate + NADPH (R01220, EC 1.5.1.5). Catalysed by methylenetetrahydrofolate dehydrogenase (NADP+) / methenyltetrahydrofolate cyclohydrolase: folD.
* 5,10-Methylenetetrahydrofolate => 5-Methyltetrahydrofolate. 5-Methyltetrahydrofolate + NAD+ <=> 5,10-Methylenetetrahydrofolate + NADH + H+ (R07168, EC 1.5.1.54). Catalysed by methylenetetrahydrofolate reductase (NADH): metF (HUE56_19625).
* Acetate => Acetyl-CoA. ATP + Acetate + CoA <=> AMP + Diphosphate + Acetyl-CoA (R00235, EC 6.2.1.1). Catalysed by acetyl-CoA synthetase: acs (HUE56_12485), acsA (HUE56_25610), HUE56_26935, HUE56_29005.

This pathway is Carbon fixation pathways in prokaryotes - Azospirillum oryzae.
KEGG pathway aoz00720
Class: Metabolism > Energy metabolism

Carbon fixation is an important pathway for autotrophs living in various environments. Plants and cyanobacteria fix CO2 as organic compounds using solar energy mainly by the reductive pentose phosphate cycle (also called Calvin cycle, Calvin-Benson cycle, or Calvin-Benson-Bassham cycle). There are, at least, five additional carbon fixation pathways known to exist in autotrophic bacteria and archaea, which differ in reducing compounds, energy source, and oxygen sensitivity of enzymes. (i) The reductive citric acid cycle (Arnon-Buchanan cycle) is found in microaerophiles and anaerobes, such as green sulfur bacteria. In one complete turn of this cycle, four molecules of CO2 are fixed by the enzymes that are sensitive to oxygen, resulting in the production of one molecule of oxaloacetate, which is itself an intermediate of the cycle. (ii) The reductive acetyl-CoA pathway (Wood-Ljungdahl pathway) is found in strictly anaerobic bacteria and archaea (Proteobacteria, Planctomycetes, Spirochaetes, and Euryarchaeota), some of which are methane-forming. A bifunctional enzyme, carbon monoxide dehydrogenase/acetyl-CoA synthase, catalyzes the reactions from CO2 to CO and from CO2 to a methyl group, and then to generate acetyl-CoA. (iii) The 3-hydroxypropionate bicycle is found in some green non-sulphur bacteria of the family Chloroflexaceae. In one complete turn of this bicycle, three molecules of bicarbonate are converted into one molecule of pyruvate. In addition, this bicycle provides the secondary benefit of useful intermediates for biosynthesis: acetyl-CoA, glyoxylate, and succinyl-CoA. (iv) The hydroxypropionate-hydroxybutyrate cycle is found in aerobic Crenarchaeota, Acidianus, Metallosphaera, and Sulfolobales. Some of the intermediates and the carboxylation reactions are the same as in the 3-hydroxypropionate bicycle. One complete turn of this cycle generates two molecules of acetyl-CoA, one of which is reutilized in the the cycle and the other is removed for cell material biosynthesis. (v) The dicarboxylate-hydroxybutyrate cycle was named after its intermediates: succinate (a kind of dicarboxylate) and hydroxybutyrate. This cycle has been found only in Ignicoccus hospitals, a strictly anaerobic hyperthermophilic archaea. Recent genome study suggests that this cycle may exist in Desulfurococcales (to which Ignicoccus belongs) and Thermoproteales (a taxon close to the origin of archaea). The first half of the cycle, from acetyl-CoA to succinate-CoA, corresponds to the reductive citric acid cycle and the latter half of the cycle, from succinate-CoA to two molecules of acetyl-CoA, corresponds to the hydroxypropionate-hydroxybutyrate cycle.

Modules complete in this genome:
* Phosphate acetyltransferase-acetate kinase pathway, acetyl-CoA => acetate (M00579)
